Organism: Buceros rhinoceros silvestris. Proteins placed by automatic annotation (unreviewed entries).

Member: glycogen(starch) synthase (EC 2.4.1.11). Genes: N320_06508 (A0A091H1U0)
  [(1->4)-alpha-D-glucosyl](n) + UDP-alpha-D-glucose = [(1->4)-alpha-D-glucosyl](n+1) + UDP + H(+) [RHEA:18549]
Member: UTP--glucose-1-phosphate uridylyltransferase (EC 2.7.7.9). Genes: N320_02669 (A0A091HFF3)
  alpha-D-glucose 1-phosphate + UTP + H(+) = UDP-alpha-D-glucose + diphosphate [RHEA:19889]

Pathway: glycogen biosynthesis (glycan biosynthesis) in Buceros rhinoceros silvestris.
